Organism: Mastigocoleus testarum BC008. Proteins placed by automatic annotation (unreviewed entries).

Sub-pathway: chorismate from D-erythrose 4-phosphate and phosphoenolpyruvate
Step 1 of 7: 3-deoxy-7-phosphoheptulonate synthase (EC 2.5.1.54). Genes: BC008_02475 (A0A0V7ZX31)
  D-erythrose 4-phosphate + phosphoenolpyruvate + H2O = 7-phospho-2-dehydro-3-deoxy-D-arabino-heptonate + phosphate [RHEA:14717]
Step 2 of 7: 3-dehydroquinate synthase (EC 4.2.3.4). Genes: aroB (BC008_15270, A0A0V7ZH37)
  7-phospho-2-dehydro-3-deoxy-D-arabino-heptonate = 3-dehydroquinate + phosphate [RHEA:21968]
Step 3 of 7: 3-dehydroquinate dehydratase (EC 4.2.1.10). Genes: aroQ (BC008_37320, A0A0V7ZC78)
  3-dehydroquinate = 3-dehydroshikimate + H2O [RHEA:21096]
Step 4 of 7: shikimate dehydrogenase (NADP(+)) (EC 1.1.1.25). Genes: aroE (BC008_44310, A0A0V7ZSZ2)
  shikimate + NADP(+) = 3-dehydroshikimate + NADPH + H(+) [RHEA:17737]
Step 5 of 7: shikimate kinase (EC 2.7.1.71). Genes: aroK (BC008_43740, A0A0V7ZSZ5)
  shikimate + ATP = 3-phosphoshikimate + ADP + H(+) [RHEA:13121]
Step 6 of 7: 3-phosphoshikimate 1-carboxyvinyltransferase (EC 2.5.1.19). Genes: aroA (BC008_01105, A0A0V7ZVT0)
  3-phosphoshikimate + phosphoenolpyruvate = 5-O-(1-carboxyvinyl)-3-phosphoshikimate + phosphate [RHEA:21256]
Step 7 of 7: chorismate synthase (EC 4.2.3.5). Genes: aroC (BC008_28160, A0A0V7ZRI7)
  5-O-(1-carboxyvinyl)-3-phosphoshikimate = chorismate + phosphate [RHEA:21020]

Pathway: chorismate biosynthesis (metabolic intermediate biosynthesis) in Mastigocoleus testarum BC008.
